Organism: Punica granatum
Source: MapMan bin assignment (PLAZA 5.0)

Genes assigned to this bin (1):
- PGR009G0004

MapMan bin: Coenzyme metabolism > tetrapyrrol biosynthesis > 5-aminolevulinic acid formation > glutamyl-tRNA reductase
Identifier: 7.12.1.2
Parent bin: Coenzyme metabolism > tetrapyrrol biosynthesis > 5-aminolevulinic acid formation
